# Selenocompound metabolism - Dolichospermum heterosporum
KEGG pathway dht00450
Organism: Dolichospermum heterosporum (Prokaryotes > Bacteria > Cyanobacteriota > Dolichospermum)
The steps and any description are KEGG's general ones. This genome's genes are matched to them by orthology.
Only part of this genome's gene assignments is listed here.
Class: Metabolism > Metabolism of other amino acids

Reactions
  Selenate => Adenylyl selenate. ATP + Selenate <=> Diphosphate + Adenylyl selenate (R04929, EC 2.7.7.4). Catalysed by sulfate adenylyltransferase: sat (NG743_05510).
  Selenohomocysteine => L-Selenomethionine. Selenohomocysteine + 5-Methyltetrahydropteroyltri-L-glutamate <=> L-Selenomethionine + Tetrahydropteroyltri-L-glutamate (R09365, EC 2.1.1.13). Catalysed by 5-methyltetrahydrofolate--homocysteine methyltransferase: metH (NG743_03515).
  L-Selenomethionine => Selenomethionyl-tRNA(Met). ATP + L-Selenomethionine + tRNA(Met) <=> AMP + Diphosphate + Selenomethionyl-tRNA(Met) (R04773, EC 6.1.1.10). Catalysed by methionyl-tRNA synthetase: metG (NG743_13645).
